AMP biosynthesis via salvage pathway in Caenimonas sedimenti

Class: Purine metabolism. Proteins placed by automatic annotation (unreviewed entries).

Sub-pathway: AMP from ADP
Step 1 of 1: adenylate kinase (EC 2.7.4.3). Genes: adk (FN976_16545, A0A562ZNL6)
  AMP + ATP = 2 ADP [RHEA:12973]
